Pathway: Phenylalanine, tyrosine and tryptophan biosynthesis - Pseudomonas nitroreducens
KEGG pathway pnt00400
Organism: Pseudomonas nitroreducens (Prokaryotes > Bacteria > other Gammaproteobacteria > Pseudomonas)
Genes are placed on KEGG's reference pathway by orthology. The organism may not use every step.
Class: Metabolism > Amino acid metabolism

Shikimate pathway, phosphoenolpyruvate + erythrose-4P => chorismate (module M00022, complete in this genome):
(1) Phosphoenolpyruvate + D-Erythrose 4-phosphate => 2-Dehydro-3-deoxy-D-arabino-heptonate 7-phosphate. Phosphoenolpyruvate + D-Erythrose 4-phosphate + H2O <=> 2-Dehydro-3-deoxy-D-arabino-heptonate 7-phosphate + Orthophosphate (R01826, EC 2.5.1.54). Catalysed by 3-deoxy-7-phosphoheptulonate synthase: G5B91_03690, G5B91_11755, G5B91_21395.
(2) 2-Dehydro-3-deoxy-D-arabino-heptonate 7-phosphate => 3-Dehydroquinate. 2-Dehydro-3-deoxy-D-arabino-heptonate 7-phosphate <=> 3-Dehydroquinate + Orthophosphate (R03083, EC 4.2.3.4). Catalysed by 3-dehydroquinate synthase: aroB (G5B91_29880).
(3) 3-Dehydroquinate <=> 3-Dehydroshikimate. 3-Dehydroquinate <=> 3-Dehydroshikimate + H2O (R03084, EC 4.2.1.10). Catalysed by 3-dehydroquinate dehydratase II: aroQ (G5B91_16145), aroQ (G5B91_28980).
(4) 3-Dehydroshikimate <=> Shikimate. Shikimate + NADP+ <=> 3-Dehydroshikimate + NADPH + H+ (R02413, EC 1.1.1.25). Catalysed by shikimate dehydrogenase: aroE (G5B91_00215).
(5) Shikimate => Shikimate 3-phosphate. ATP + Shikimate <=> ADP + Shikimate 3-phosphate (R02412, EC 2.7.1.71). Catalysed by shikimate kinase: aroK (G5B91_29885).
(6) Shikimate 3-phosphate <=> 5-O-(1-Carboxyvinyl)-3-phosphoshikimate. Phosphoenolpyruvate + Shikimate 3-phosphate <=> Orthophosphate + 5-O-(1-Carboxyvinyl)-3-phosphoshikimate (R03460, EC 2.5.1.19). Catalysed by cyclohexadieny/prephenate dehydrogenase / 3-phosphoshikimate 1-carboxyvinyltransferase: G5B91_23480.
(7) 5-O-(1-Carboxyvinyl)-3-phosphoshikimate => Chorismate. 5-O-(1-Carboxyvinyl)-3-phosphoshikimate <=> Chorismate + Orthophosphate (R01714, EC 4.2.3.5). Catalysed by chorismate synthase: aroC (G5B91_11545).

Tryptophan biosynthesis, chorismate => tryptophan (module M00023, complete in this genome):
(1) Chorismate => Anthranilate. Chorismate + Ammonia <=> Anthranilate + Pyruvate + H2O (R00985, EC 4.1.3.27). Catalysed by anthranilate synthase component I: G5B91_03120; anthranilate synthase component II: G5B91_03240. Alternatively: Chorismate + L-Glutamine <=> Anthranilate + Pyruvate + L-Glutamate (R00986, EC 4.1.3.27). Catalysed by anthranilate synthase component I: G5B91_03120; anthranilate synthase component II: G5B91_03240.
(2) Anthranilate <=> N-(5-Phospho-D-ribosyl)anthranilate. N-(5-Phospho-D-ribosyl)anthranilate + Diphosphate <=> Anthranilate + 5-Phospho-alpha-D-ribose 1-diphosphate (R01073, EC 2.4.2.18). Catalysed by anthranilate phosphoribosyltransferase: trpD (G5B91_03245).
(3) N-(5-Phospho-D-ribosyl)anthranilate <=> 1-(2-Carboxyphenylamino)-1-deoxy-D-ribulose 5-phosphate (R03509, EC 5.3.1.24). Catalysed by phosphoribosylanthranilate isomerase: G5B91_22470.
(4) 1-(2-Carboxyphenylamino)-1-deoxy-D-ribulose 5-phosphate <=> Indoleglycerol phosphate. 1-(2-Carboxyphenylamino)-1-deoxy-D-ribulose 5-phosphate <=> Indoleglycerol phosphate + CO2 + H2O (R03508, EC 4.1.1.48). Catalysed by indole-3-glycerol phosphate synthase: trpC (G5B91_03250).
(5) Indoleglycerol phosphate <=> L-Tryptophan. L-Serine + Indoleglycerol phosphate <=> L-Tryptophan + D-Glyceraldehyde 3-phosphate + H2O (R02722, EC 4.2.1.20). Catalysed by tryptophan synthase alpha chain: G5B91_00280; tryptophan synthase beta chain: trpB (G5B91_00285).

Phenylalanine biosynthesis, chorismate => phenylpyruvate => phenylalanine (module M00024, complete in this genome):
(1) Chorismate <=> Prephenate (R01715, EC 5.4.99.5). Catalysed by chorismate mutase / prephenate dehydratase: pheA (G5B91_23495).
(2) Prephenate => Phenylpyruvate. Prephenate <=> Phenylpyruvate + H2O + CO2 (R01373, EC 4.2.1.51). Catalysed by chorismate mutase / prephenate dehydratase: pheA.
(3) Phenylpyruvate <=> L-Phenylalanine. L-Phenylalanine + 2-Oxoglutarate <=> Phenylpyruvate + L-Glutamate (R00694, EC 2.6.1.1, 2.6.1.57, 2.6.1.9). Catalysed by aspartate aminotransferase: G5B91_09810; histidinol-phosphate aminotransferase: G5B91_05915, G5B91_23485; aromatic-amino-acid transaminase: G5B91_22630.

Tyrosine biosynthesis, chorismate => arogenate => tyrosine (module M00040, complete in this genome):
(1) Chorismate <=> Prephenate. Reaction R01715 (pheA), as in step 1 of module M00024.
(2) Prephenate => L-Arogenate. Oxaloacetate + L-Arogenate <=> L-Aspartate + Prephenate (R01731, EC 2.6.1.57). Catalysed by aromatic-amino-acid transaminase: G5B91_22630.
(3) L-Arogenate => L-Tyrosine. L-Arogenate + NAD+ <=> L-Tyrosine + CO2 + NADH + H+ (R00732, EC 1.3.1.43). Catalysed by cyclohexadieny/prephenate dehydrogenase / 3-phosphoshikimate 1-carboxyvinyltransferase: G5B91_23480.

Tyrosine biosynthesis, chorismate => HPP => tyrosine (module M00025, partly present):
(1) Chorismate <=> Prephenate. Reaction R01715 (pheA), as in step 1 of module M00024.
(2) Prephenate <=> 3-(4-Hydroxyphenyl)pyruvate. Prephenate + NAD+ <=> 3-(4-Hydroxyphenyl)pyruvate + CO2 + NADH + H+ (R01728, EC 1.3.1.12). Catalysed by cyclohexadieny/prephenate dehydrogenase / 3-phosphoshikimate 1-carboxyvinyltransferase: G5B91_23480.
(3) 3-(4-Hydroxyphenyl)pyruvate <=> L-Tyrosine. L-Tyrosine + 2-Oxoglutarate <=> 3-(4-Hydroxyphenyl)pyruvate + L-Glutamate (R00734, EC 2.6.1.1, 2.6.1.57, 2.6.1.9). Catalysed by aspartate aminotransferase: G5B91_09810; histidinol-phosphate aminotransferase: G5B91_05915, G5B91_23485; aromatic-amino-acid transaminase: G5B91_22630.

Further reactions:
  L-Arogenate => L-Phenylalanine. L-Arogenate <=> L-Phenylalanine + H2O + CO2 (R00691, EC 4.2.1.51). Catalysed by chorismate mutase / prephenate dehydratase: pheA.
  3-Dehydroshikimate => 3,4-Dihydroxybenzoate. 3-Dehydroshikimate <=> 3,4-Dihydroxybenzoate + H2O (R01627, EC 4.2.1.118). Catalysed by 3-dehydroshikimate dehydratase: G5B91_16130.
  Shikimate <=> 3-Dehydroshikimate. Shikimate + PQQ <=> 3-Dehydroshikimate + PQQH2 (R02415, EC 1.1.5.8). Catalysed by quinate dehydrogenase (quinone): G5B91_16225.
  Shikimate <=> 3-Dehydroshikimate. Shikimate + NAD+ <=> 3-Dehydroshikimate + NADH + H+ (R06847, EC 1.1.1.24). Catalysed by quinate/shikimate dehydrogenase (NAD+): G5B91_16140.
  Indoleglycerol phosphate <=> Indole. Indoleglycerol phosphate <=> Indole + D-Glyceraldehyde 3-phosphate (R02340, EC 4.2.1.20). Catalysed by tryptophan synthase alpha chain: G5B91_00280; tryptophan synthase beta chain: trpB.
  Indole => L-Tryptophan. L-Serine + Indole <=> L-Tryptophan + H2O (R00674, EC 4.2.1.20). Catalysed by tryptophan synthase alpha chain: G5B91_00280; tryptophan synthase beta chain: trpB.
  L-Phenylalanine => L-Tyrosine. Tetrahydrobiopterin + L-Phenylalanine + Oxygen <=> Dihydrobiopterin + L-Tyrosine + H2O (R01795, EC 1.14.16.1). Catalysed by phenylalanine-4-hydroxylase: G5B91_09820.
  Quinate <=> 3-Dehydroquinate. Quinate + NAD+ <=> 3-Dehydroquinate + NADH + H+ (R01872, EC 1.1.1.24). Catalysed by quinate/shikimate dehydrogenase (NAD+): G5B91_16140.
  Quinate <=> 3-Dehydroquinate. Quinate + PQQ <=> PQQH2 + 3-Dehydroquinate (R01873, EC 1.1.5.8). Catalysed by quinate dehydrogenase (quinone): G5B91_16225.

Modules complete in this genome:
  Shikimate pathway, phosphoenolpyruvate + erythrose-4P => chorismate (M00022)
  Tryptophan biosynthesis, chorismate => tryptophan (M00023)
  Phenylalanine biosynthesis, chorismate => phenylpyruvate => phenylalanine (M00024)
  Tyrosine biosynthesis, chorismate => arogenate => tyrosine (M00040)
